GDP-alpha-D-mannose biosynthesis in Candidatus Thioglobus autotrophicus

Class: Nucleotide-sugar biosynthesis. Proteins placed by automatic annotation (unreviewed entries).

Sub-pathway: GDP-alpha-D-mannose from alpha-D-mannose 1-phosphate (GTP route)
Step 1 of 1: mannose-1-phosphate guanylyltransferase (EC 2.7.7.13). Genes: cpsB (SP60_02505, A0A0M4PMI9)
  alpha-D-mannose 1-phosphate + GTP + H(+) = GDP-alpha-D-mannose + diphosphate [RHEA:15229]
